EMBL GEMs Oblitimonas alkaliphila B4199: Transport, Outer Membrane
Organism: Oblitimonas alkaliphila B4199
20 reactions and 14 genes.
The model file names no subsystems; reactions are grouped by the subsystem or pathway that their identifiers have in BiGG, VMH, KEGG or MetaCyc, so a group may be only a fragment of its pathway.

- Butanol [extracellular space] <=> Butanol [periplasm]. Butanol transport via diffusion (extracellular to periplasm), encoded by AKN87_RS03865 [WP_053102534_1].
- Choline sulfate [extracellular space] <=> Choline sulfate [periplasm]. CHOLS LPAREN ex RPAREN, encoded by cysM [WP_053101126_1].
- Dodecanoate (n-C12:0) [extracellular space] => Dodecanoate (n-C12:0) [periplasm]. Fatty acid (dodecanoate) transport via facilitated irreversible diffusion (extracellular to periplasm), encoded by AKN87_RS01235 [WP_053102228_1].
- Fe-enterobactin [extracellular space] + H+ [periplasm] => H+ [cytosol] + Fe-enterobactin [periplasm]. Fe-enterobactin transport via ton system (extracellular), encoded by (tolQ [WP_053101905_1] and AKN87_RS03710 [WP_053102508_1] and tolR [WP_053102843_1]) or (tolQ [WP_053101905_1] and AKN87_RS03710 [WP_053102508_1] and tolR [WP_053102843_1] and AKN87_RS11775 [WP_053103554_1]).
- Guanine [extracellular space] <=> Guanine [periplasm]. Guanine transport via diffusion (extracellular to periplasm), encoded by AKN87_RS03865 [WP_053102534_1].
- Hexadecanoate (n-C16:0) [extracellular space] => Hexadecanoate (n-C16:0) [periplasm]. Hexadecanoate transport via facilitated irreversible diffusion (extracellular to periplasm), encoded by AKN87_RS01235 [WP_053102228_1].
- Hexadecenoate (n-C16:1) [extracellular space] => Hexadecenoate (n-C16:1) [periplasm]. Hexadecenoate transport via facilitated irreversible diffusion (extracellular to periplasm), encoded by AKN87_RS01235 [WP_053102228_1].
- Isobutyrate [extracellular space] <=> Isobutyrate [periplasm]. Isobutyrate transport via diffusion (extracellular to periplasm), encoded by AKN87_RS03865 [WP_053102534_1].
- Octadecanoate (n-C18:0) [extracellular space] => Octadecanoate (n-C18:0) [periplasm]. Octadecanoate transport via facilitated irreversible diffusion (extracellular to periplasm), encoded by AKN87_RS01235 [WP_053102228_1].
- Octadecenoate (n-C18:1) [extracellular space] => Octadecenoate (n-C18:1) [periplasm]. Octadecenoate (n-C18:1) transport via facilitated irreversible diffusion (extracellular to periplasm), encoded by AKN87_RS01235 [WP_053102228_1].
- Oxalate [extracellular space] <=> Oxalate [periplasm]. Oxalate:Formate antiporter (extracellular to periplasm), encoded by AKN87_RS03865 [WP_053102534_1].
- Protoheme [periplasm] => Protoheme [extracellular space]. Protoheme transport irreversible out via diffusion (periplasm to extracellular), no gene assigned.
- H+ [periplasm] + Salmochelin-S4-Fe-III [extracellular space] => H+ [cytosol] + Salmochelin-S4-Fe-III [periplasm]. Salmochelin S4 Fe III transport via ton system extracellular, encoded by (tolQ [WP_053101905_1] and AKN87_RS03710 [WP_053102508_1] and tolR [WP_053102843_1] and AKN87_RS07825 [WP_053103059_1]) or (tolQ [WP_053101905_1] and AKN87_RS03710 [WP_053102508_1] and tolR [WP_053102843_1] and AKN87_RS11775 [WP_053103554_1]) or (tolQ [WP_053101905_1] and AKN87_RS03710 [WP_053102508_1] and tolR [WP_053102843_1] and WP_053103674.1).
- Toluene [extracellular space] <=> Toluene [periplasm]. Toluene  outer membrane porin transport, encoded by AKN87_RS03865 [WP_053102534_1].
- Tetradecanoate (n-C14:0) [extracellular space] => Tetradecanoate (n-C14:0) [periplasm]. Tetradecanoate transport via facilitated irreversible diffusion (extracellular to periplasm), encoded by AKN87_RS01235 [WP_053102228_1].
- Tetradecenoate (n-C14:1) [extracellular space] => Tetradecenoate (n-C14:1) [periplasm]. Tetradecenoate transport via facilitated irreversible diffusion (extracellular to periplasm), encoded by AKN87_RS01235 [WP_053102228_1].
- Novobiocin [extracellular space] <=> Novobiocin [periplasm]. Novobiocin transport via diffusion (extracellular to periplasm), spontaneous (no gene).
- H+ [periplasm] + Novobiocin [periplasm] => H+ [cytosol] + Novobiocin [extracellular space]. Novobiocin transport via TolC system, encoded by (AKN87_RS01380 [WP_053102243_1] and AKN87_RS03850 [WP_053102531_1] and AKN87_RS05740 [WP_053102768_1]) or (AKN87_RS01385 [WP_053102244_1] and AKN87_RS03850 [WP_053102531_1] and AKN87_RS05740 [WP_053102768_1]) or (AKN87_RS03850 [WP_053102531_1] and AKN87_RS03855 [WP_053102532_1] and AKN87_RS05740 [WP_053102768_1]).
- Rifampin [extracellular space] <=> Rifampin [periplasm]. Rifampin transport via diffusion (extracellular to periplasm), spontaneous (no gene).
- H+ [periplasm] + Rifampin [periplasm] => H+ [cytosol] + Rifampin [extracellular space]. Rifampin transport via TolC system, encoded by (AKN87_RS01380 [WP_053102243_1] and AKN87_RS03850 [WP_053102531_1] and AKN87_RS05740 [WP_053102768_1]) or (AKN87_RS01385 [WP_053102244_1] and AKN87_RS03850 [WP_053102531_1] and AKN87_RS05740 [WP_053102768_1]) or (AKN87_RS03850 [WP_053102531_1] and AKN87_RS03855 [WP_053102532_1] and AKN87_RS05740 [WP_053102768_1]).

Genes: AKN87_RS03865, cysM, AKN87_RS01235, tolQ, AKN87_RS03710, tolR, AKN87_RS11775, AKN87_RS01380, AKN87_RS03850, AKN87_RS05740, AKN87_RS01385, AKN87_RS03855, AKN87_RS07825, WP_053103674.1